Glycosylphosphatidylinositol-anchor biosynthesis in Notiomystis cincta

Class: Glycolipid biosynthesis. Proteins placed by automatic annotation (unreviewed entries).

Member: phosphatidylinositol N-acetylglucosaminyltransferase (EC 2.4.1.198). Genes: Piga (NOTCIN_R04755, A0A7K6VAB7)
  a 1,2-diacyl-sn-glycero-3-phospho-(1D-myo-inositol) + UDP-N-acetyl-alpha-D-glucosamine = a 6-(N-acetyl-alpha-D-glucosaminyl)-1-(1,2-diacyl-sn-glycero-3-phospho)-1D-myo-inositol + UDP + H(+) [RHEA:14789]
Other members. Genes: Pigo (NOTCIN_R00917, A0A7K6UTA2), Pigf (NOTCIN_R05504, A0A7K6UTA6), Pigk (NOTCIN_R04797, A0A7K6UY87), Pigw (NOTCIN_R00722, A0A7K6V183), Pigv (NOTCIN_R00532, A0A7K6V326), Pigm (NOTCIN_R07739, A0A7K6V5S9), Pigx (NOTCIN_R01508, A0A7K6VDI3), Pigg (NOTCIN_R06482, A0A7K6VEY8), Pigh (NOTCIN_R01166, A0A7K6VFG2), Pigp (NOTCIN_R11003, A0A7K6VGB6), Pigc (NOTCIN_R05547, A0A7K6VIB1), Pigu (NOTCIN_R00371, A0A7K6VJ42), Pigs (NOTCIN_R01415, A0A7K6VPS7)
